Chromatin organisation > post-translational histone modification > PRC1 bifunctional histone ubiquitination and methylation reader complex > core components > modification writer component BMI1
Oryza sativa ssp. japonica, MapMan bin assignment (PLAZA 5.0)

Identifier: 12.3.6.1.1
Parent bin: Chromatin organisation > post-translational histone modification > PRC1 bifunctional histone ubiquitination and methylation reader complex > core components

Genes assigned to this bin (3):
- LOC4334434 (E3 ubiquitin protein ligase DRIP2)
- LOC9268320 (E3 ubiquitin protein ligase DRIP2)
- LOC9271374 (E3 ubiquitin protein ligase DRIP2)
